# Zm00001eb345740
Organism: Zea mays

Ligands in cell-cell communication lists:
1. A0A3L6E1W8: listed by PlantPhoneDB; from orthologs
2. B4G1H3: listed by PlantPhoneDB; from orthologs